UDP-alpha-D-glucuronate biosynthesis in Alkalicoccobacillus porphyridii

Class: Nucleotide-sugar biosynthesis. Proteins placed by automatic annotation (unreviewed entries).

Sub-pathway: UDP-alpha-D-glucuronate from UDP-alpha-D-glucose
Step 1 of 1: UDP-glucose 6-dehydrogenase (EC 1.1.1.22). Genes: FN960_02095 (A0A554A3W9), FN960_02985 (A0A554A4C0), FN960_03150 (A0A554A4G3)
  UDP-alpha-D-glucose + 2 NAD(+) + H2O = UDP-alpha-D-glucuronate + 2 NADH + 3 H(+) [RHEA:23596]
